Organism: Lactobacillus xujianguonis. Proteins placed by automatic annotation (unreviewed entries).

Sub-pathway: D-fructose 6-phosphate from N-acetylneuraminate
Step 5 of 5: glucosamine-6-phosphate deaminase (EC 3.5.99.6). Genes: nagB (EJK17_01745, A0A437SX97)
  alpha-D-glucosamine 6-phosphate + H2O = beta-D-fructose 6-phosphate + NH4(+) [RHEA:12172]

Pathway: N-acetylneuraminate degradation (amino-sugar metabolism) in Lactobacillus xujianguonis.
